EMBL GEMs Alteromonas australica H 17: Glycine and Serine Metabolism
Organism: Alteromonas australica H 17
9 reactions and 12 genes.
The model file names no subsystems; reactions are grouped by the subsystem or pathway that their identifiers have in BiGG, VMH, KEGG or MetaCyc, so a group may be only a fragment of its pathway.

1. D-serine dehydrogenase (DSERDHr)
   Nicotinamide adenine dinucleotide phosphate + D-Serine ⇌ 2-Aminomalonate semialdehyde + H+ + Nicotinamide adenine dinucleotide phosphate - reduced  (cytosol)
   Genes: EP13_RS09030

2. L-serine dehydrogenase (LSERDHr), EC 1.1.1.276
   Nicotinamide adenine dinucleotide phosphate + L-Serine ⇌ 2-Aminomalonate semialdehyde + H+ + Nicotinamide adenine dinucleotide phosphate - reduced  (cytosol)
   Genes: EP13_RS09030 or EP13_RS12495

3. Phosphoglycerate dehydrogenase (PGCD), EC 1.1.1.95
   3-Phospho-D-glycerate + Nicotinamide adenine dinucleotide → 3-Phosphohydroxypyruvate + H+ + Nicotinamide adenine dinucleotide - reduced  (cytosol)
   Genes: serA

4. Phosphoserine transaminase (PSERT), EC 2.6.1.52
   3-Phosphohydroxypyruvate + L-Glutamate → 2-Oxoglutarate + O-Phospho-L-serine  (cytosol)
   Genes: serC

5. Phosphoserine phosphatase (L-serine) (PSP_L), EC 3.1.3.3
   H2O + O-Phospho-L-serine → Phosphate + L-Serine  (cytosol)
   Genes: yrfG or WP_081869576.1

6. Glycine hydroxymethyltransferase, reversible (GHMT2r), EC 2.1.2.1
   L-Serine + 5,6,7,8-Tetrahydrofolate ⇌ Glycine + H2O + 5,10-Methylenetetrahydrofolate  (cytosol)
   Genes: glyA

7. Glycine C-acetyltransferase (GLYAT), EC 2.3.1.37
   Acetyl-CoA + Glycine ⇌ L-2-Amino-3-oxobutanoate + Coenzyme A  (cytosol)
   Genes: kbl

8. L-serine deaminase (SERD_L), EC 4.3.1.19
   L-Serine → Ammonium + Pyruvate  (cytosol)
   Genes: EP13_RS09655 or ilvA or EP13_RS15780

9. L-threonine dehydrogenase (THRD), EC 1.1.1.103
   Nicotinamide adenine dinucleotide + L-Threonine → L-2-Amino-3-oxobutanoate + H+ + Nicotinamide adenine dinucleotide - reduced  (cytosol)
   Genes: tdh

Genes: EP13_RS09030, glyA, kbl, EP13_RS12495, serA, serC, yrfG, WP_081869576.1, EP13_RS09655, ilvA, EP13_RS15780, tdh